A KEGG organism pathway
Organism: Paracoccus sanguinis (Prokaryotes > Bacteria > Alphaproteobacteria > Paracoccus)
The steps and any description are KEGG's general ones. This genome's genes are matched to them by orthology.

Interactions and regulation (reference wiring, genes placed by orthology):
* HGN31_07745 [ompU] activates beta-Lactam antibiotics.
* beta-Lactam antibiotics inhibits HGN31_03660 [mrcA], mrdA, HGN31_11565 [ftsI] and the complex of HGN31_07840 [acrB]/HGN31_12115 [acrB] + HGN31_07835 [acrA]/HGN31_12110 [acrA] + HGN31_05335 [tolC].

Genes:
* HGN31_07745: porin [K08720]
* nagZ (HGN31_00670): beta-N-acetylhexosaminidase [K01207; EC 3.2.1.52]
* HGN31_07835: efflux RND transporter periplasmic adaptor subunit [K03585]
* HGN31_12110: efflux RND transporter periplasmic adaptor subunit [K03585]
* HGN31_07840: multidrug efflux RND transporter permease subunit [K18138]
* HGN31_12115: efflux RND transporter permease subunit [K18138]
* HGN31_05335: TolC family outer membrane protein [K12340]
* HGN31_03660: PBP1A family penicillin-binding protein [K05366; EC 2.4.99.28, 3.4.16.4]
* mrdA (HGN31_02365): penicillin-binding protein 2 [K05515; EC 3.4.16.4]
* HGN31_11565: penicillin-binding protein 2 [K03587; EC 3.4.16.4]

Name of this pathway: beta-Lactam resistance - Paracoccus sanguinis
KEGG pathway psan01501
Class: Human Diseases > Drug resistance: antimicrobial

The beta-lactam antibiotics are the most widely used group of antibiotics, which exert their effect by interfering with the structural crosslinking of peptidoglycans in bacterial cell walls. Over the past decades, a rapid increase in the number of beta-lactam-resistant clinical isolates is observed. Bacterial resistance to beta-lactam antibiotics can be achieved by any of the following strategies: producing inactivating enzymes called beta-lactamases, altering the beta-lactam targets of penicillin-binding proteins (PBPs), reducing transport of beta-lactams into the periplasmic space via changes in porins, and using the mechanisms for exclusion of beta-lactams by way of efflux pumps. Resistance may result from intrinsic properties of organisms, through gene mutations, and through plasmid- and transposon-specified genes.
